Organism: Setaria viridis
Source: MapMan bin assignment (PLAZA 5.0)

Genes assigned to this bin (11):
LOC117852223, LOC117838311, LOC117848389, LOC117837549, LOC117851834, Sevir.9G417750, LOC117857278, LOC117844569, LOC117863342, LOC117860662, LOC117838597

MapMan bin: Solute transport > primary active transport > P-type ATPase superfamily > P4 family > phospholipid flippase complex > P4-type ATPase component ALA
Identifier: 24.1.2.4.1.1
Parent bin: Solute transport > primary active transport > P-type ATPase superfamily > P4 family > phospholipid flippase complex
